Arginine and proline metabolism - Veillonella dispar
KEGG pathway vdn00330
Organism: Veillonella dispar (Prokaryotes > Bacteria > other Bacillota > Veillonella)
The steps and any description are KEGG's general ones. This genome's genes are matched to them by orthology.
Class: Metabolism > Amino acid metabolism

Proline biosynthesis, glutamate => proline (module M00015, complete in this genome):
Step 1: L-Glutamate => L-Glutamyl 5-phosphate. ATP + L-Glutamate <=> ADP + L-Glutamyl 5-phosphate (R00239, EC 2.7.2.11). Catalysed by glutamate 5-kinase: proB (NCTC11831_01138).
Step 2: L-Glutamyl 5-phosphate => L-Glutamate 5-semialdehyde. L-Glutamate 5-semialdehyde + Orthophosphate + NADP+ <=> L-Glutamyl 5-phosphate + NADPH + H+ (R03313, EC 1.2.1.41). Catalysed by glutamate-5-semialdehyde dehydrogenase: proA (NCTC11831_01137).
Step 3: L-Glutamate 5-semialdehyde <=> (S)-1-Pyrroline-5-carboxylate. L-Glutamate 5-semialdehyde <=> (S)-1-Pyrroline-5-carboxylate + H2O (R03314). Non-enzymatic.
Step 4: (S)-1-Pyrroline-5-carboxylate <=> L-Proline. L-Proline + NADP+ <=> (S)-1-Pyrroline-5-carboxylate + NADPH + H+ (R01251, EC 1.5.1.2). Catalysed by pyrroline-5-carboxylate reductase: proC (NCTC11831_01535).

Polyamine biosynthesis, arginine => agmatine => putrescine => spermidine (module M00133, partly present):
Step 1: L-Arginine => Agmatine. L-Arginine <=> Agmatine + CO2 (R00566, EC 4.1.1.19). Catalysed by arginine decarboxylase: speA (NCTC11831_01328).
Step 2: Agmatine => Putrescine. Reaction R01157. No gene is listed for this step.
Step 3: New starting compound: S-Adenosyl-L-methionine => S-Adenosylmethioninamine. S-Adenosyl-L-methionine + H+ <=> S-Adenosylmethioninamine + CO2 (R00178, EC 4.1.1.50). Catalysed by S-adenosylmethionine decarboxylase: speD (NCTC11831_00425).
Step 4: S-Adenosylmethioninamine + Putrescine => Spermidine. S-Adenosylmethioninamine + Putrescine <=> 5'-Methylthioadenosine + Spermidine (R01920, EC 2.5.1.16). Catalysed by spermidine synthase: speE (NCTC11831_01478).

Further reactions:
N4-Acetylaminobutanal => 4-Acetamidobutanoate. N4-Acetylaminobutanal + NAD+ + H2O <=> 4-Acetamidobutanoate + NADH + H+ (R05050, EC 1.2.1.3). Catalysed by aldehyde dehydrogenase (NAD+): aldA (NCTC11831_01493).
(S)-1-Pyrroline-5-carboxylate <=> L-Proline. L-Proline + NAD+ <=> (S)-1-Pyrroline-5-carboxylate + NADH + H+ (R01248, EC 1.5.1.2). Catalysed by pyrroline-5-carboxylate reductase: proC.
L-Ornithine => Putrescine. L-Ornithine <=> Putrescine + CO2 (R00670, EC 4.1.1.17). Catalysed by ornithine decarboxylase: speC (NCTC11831_01429).
4-Aminobutyraldehyde => 4-Aminobutanoate. 4-Aminobutyraldehyde + NADP+ + H2O <=> 4-Aminobutanoate + NADPH + H+ (R01986, EC 1.2.1.3). Catalysed by aldehyde dehydrogenase (NAD+): aldA.
4-Aminobutyraldehyde => 4-Aminobutanoate. 4-Aminobutyraldehyde + NAD+ + H2O <=> 4-Aminobutanoate + NADH + H+ (R02549, EC 1.2.1.3). Catalysed by aldehyde dehydrogenase (NAD+): aldA.
L-1-Pyrroline-3-hydroxy-5-carboxylate => Hydroxyproline. Hydroxyproline + NAD+ <=> L-1-Pyrroline-3-hydroxy-5-carboxylate + NADH + H+ (R03291, EC 1.5.1.2). Catalysed by pyrroline-5-carboxylate reductase: proC.
L-1-Pyrroline-3-hydroxy-5-carboxylate => Hydroxyproline. Hydroxyproline + NADP+ <=> L-1-Pyrroline-3-hydroxy-5-carboxylate + NADPH + H+ (R03293, EC 1.5.1.2). Catalysed by pyrroline-5-carboxylate reductase: proC.
L-erythro-4-Hydroxyglutamate => (4R)-4-Hydroxy-2-oxoglutarate. L-erythro-4-Hydroxyglutamate + 2-Oxoglutarate <=> (4R)-4-Hydroxy-2-oxoglutarate + L-Glutamate (R05052, EC 2.6.1.1). Catalysed by aspartate aminotransferase: aspC_1 (NCTC11831_00056).
L-erythro-4-Hydroxyglutamate => (4R)-4-Hydroxy-2-oxoglutarate. D-Aspartate + (4R)-4-Hydroxy-2-oxoglutarate <=> Oxaloacetate + L-erythro-4-Hydroxyglutamate (R05053, EC 2.6.1.21). Catalysed by D-alanine transaminase: dat (NCTC11831_00408).

Modules complete in this genome:
Proline biosynthesis, glutamate => proline (M00015)
